UMP biosynthesis via de novo pathway in Spirosoma sordidisoli

Class: Pyrimidine metabolism. Proteins placed by automatic annotation (unreviewed entries).

Sub-pathway: (S)-dihydroorotate from bicarbonate
Step 1 of 3: carbamoyl-phosphate synthase (glutamine-hydrolyzing) (EC 6.3.5.5); glutaminase (EC 3.5.1.2). Genes: carA (EQG79_17730, A0A4Q2UN92)
  hydrogencarbonate + L-glutamine + 2 ATP + H2O = carbamoyl phosphate + L-glutamate + 2 ADP + phosphate + 2 H(+) [RHEA:18633]
  L-glutamine + H2O = L-glutamate + NH4(+) [RHEA:15889]
Step 2 of 3: aspartate carbamoyltransferase (EC 2.1.3.2). Genes: pyrB (EQG79_20825, A0A4V1RVT7)
  carbamoyl phosphate + L-aspartate = N-carbamoyl-L-aspartate + phosphate + H(+) [RHEA:20013]

Sub-pathway: orotate from (S)-dihydroorotate (quinone route)
Step 1 of 1: dihydroorotate dehydrogenase (quinone) (EC 1.3.5.2). Genes: pyrD (EQG79_24775, A0A4Q2UFX7)
  (S)-dihydroorotate + a quinone = orotate + a quinol [RHEA:30187]

Sub-pathway: UMP from orotate
Step 1 of 2: orotate phosphoribosyltransferase (EC 2.4.2.10). Genes: pyrE (EQG79_10830, A0A4Q2UM68)
  orotidine 5'-phosphate + diphosphate = orotate + 5-phospho-alpha-D-ribose 1-diphosphate [RHEA:10380]
Step 2 of 2: orotidine-5'-phosphate decarboxylase (EC 4.1.1.23). Genes: pyrF (EQG79_03285, A0A4Q2UNF3)
  orotidine 5'-phosphate + H(+) = UMP + CO2 [RHEA:11596]
